Lipopolysaccharide biosynthesis in Serpentinimonas maccroryi

Class: Bacterial outer membrane biogenesis. Proteins placed by automatic annotation (unreviewed entries).

Member: 3-deoxy-8-phosphooctulonate synthase (EC 2.5.1.55). Genes: kdsA (SMCB_1434, A0A060NPF5)
  D-arabinose 5-phosphate + phosphoenolpyruvate + H2O = 3-deoxy-alpha-D-manno-2-octulosonate-8-phosphate + phosphate [RHEA:14053]
